Gut microbiome atlas model msp_1151: Transport
Organism: unclassified Succinivibrionaceae (metagenomic species pangenome msp_1151)
146 reactions.
The model file names no subsystems; reactions are grouped by the subsystem or pathway that their identifiers have in BiGG, VMH, KEGG or MetaCyc, so a group may be only a fragment of its pathway.

- 2 Cytochrome c2+ [cytosol] + 2 H+ [extracellular] + H2O2 [extracellular] -> 2 Cytochrome c3+ [cytosol] + 2 H2O [extracellular]. cytochrome-c peroxidase (EC 1.11.1.5), no gene assigned.
- Cl- [boundary] <-> Cl- [cytosol]. t_Cl, no gene assigned.
- Sulfate [boundary] <-> Sulfate [cytosol]. t_Sulfate, no gene assigned.
- Cu2+ [boundary] <-> Cu2+ [cytosol]. t_Cu2+, no gene assigned.
- Mg [boundary] <-> Mg [cytosol]. t_Mg, no gene assigned.
- Ca2+ [boundary] <-> Ca2+ [cytosol]. t_Ca2+, no gene assigned.
- NH3 [boundary] <-> NH3 [cytosol]. t_NH3, no gene assigned.
- H2O [boundary] <-> H2O [cytosol]. t_H2O, no gene assigned.
- Biomass [boundary] <-> Biomass [cytosol]. t_Biomass, no gene assigned.
- Butyrate [boundary] <-> Butyrate [cytosol]. t_Butyrate, no gene assigned.
- D-Lactate [boundary] <-> D-Lactate [cytosol]. t_D-Lactate, no gene assigned.
- Ethanol [boundary] <-> Ethanol [cytosol]. t_Ethanol, no gene assigned.
- Formate [boundary] <-> Formate [cytosol]. t_Formate, no gene assigned.
- Phosphate [boundary] <-> Phosphate [cytosol]. t_Phosphate, no gene assigned.
- Propionate [boundary] <-> Propionate [cytosol]. t_Propionate, no gene assigned.
- O2 [boundary] <-> O2 [cytosol]. t_O2, no gene assigned.
- D-Glucose [boundary] <-> D-Glucose [cytosol]. t_D-Glucose, no gene assigned.
- CO2 [boundary] <-> CO2 [cytosol]. t_CO2, no gene assigned.
- Acetate [boundary] <-> Acetate [cytosol]. t_Acetate, no gene assigned.
- Succinate [boundary] <-> Succinate [cytosol]. t_Succinate, no gene assigned.
- H2S [boundary] <-> H2S [cytosol]. t_H2S, no gene assigned.
- Fe2+ [boundary] <-> Fe2+ [cytosol]. t_Fe2, no gene assigned.
- fe3 [boundary] <-> fe3 [cytosol]. t_fe3, no gene assigned.
- Adenosine [boundary] <-> Adenosine [cytosol]. t_Adenosine, no gene assigned.
- AMP [boundary] <-> AMP [cytosol]. t_AMP, no gene assigned.
- Amylotriose [boundary] <-> Amylotriose [cytosol]. t_Amylotriose, no gene assigned.
- BIOT [boundary] <-> BIOT [cytosol]. t_BIOT, no gene assigned.
- Choline [boundary] <-> Choline [cytosol]. t_Choline, no gene assigned.
- Cytidine [boundary] <-> Cytidine [cytosol]. t_Cytidine, no gene assigned.
- Cytosine [boundary] <-> Cytosine [cytosol]. t_Cytosine, no gene assigned.
- D-Alanine [boundary] <-> D-Alanine [cytosol]. t_DAlanine, no gene assigned.
- Deoxyadenosine [boundary] <-> Deoxyadenosine [cytosol]. t_Deoxyadenosine, no gene assigned.
- Deoxyguanosine [boundary] <-> Deoxyguanosine [cytosol]. t_Deoxyguanosine, no gene assigned.
- Deoxyinosine [boundary] <-> Deoxyinosine [cytosol]. t_Deoxyinosine, no gene assigned.
- Deoxyuridine [boundary] <-> Deoxyuridine [cytosol]. t_Deoxyuridine, no gene assigned.
- D-Ribose [boundary] <-> D-Ribose [cytosol]. t_DRibose, no gene assigned.
- D-Serine [boundary] <-> D-Serine [cytosol]. t_DSerine, no gene assigned.
- GLUM [boundary] <-> GLUM [cytosol]. t_GLUM, no gene assigned.
- Glycerol [boundary] <-> Glycerol [cytosol]. t_Glycerol, no gene assigned.
- GSH [boundary] <-> GSH [cytosol]. t_GSH, no gene assigned.
- Guanine [boundary] <-> Guanine [cytosol]. t_Guanine, no gene assigned.
- H2S2O3 [boundary] <-> H2S2O3 [cytosol]. t_H2S2O3, no gene assigned.
- Heme [boundary] <-> Heme [cytosol]. t_Heme, no gene assigned.
- Homocysteine [boundary] <-> Homocysteine [cytosol]. t_Homocysteine, no gene assigned.
- HYXN [boundary] <-> HYXN [cytosol]. t_HYXN, no gene assigned.
- Inosine [boundary] <-> Inosine [cytosol]. t_Inosine, no gene assigned.
- L-Alanine [boundary] <-> L-Alanine [cytosol]. t_LAlanine, no gene assigned.
- L-Arabinose [boundary] <-> L-Arabinose [cytosol]. t_LArabinose, no gene assigned.
- L-Arginine [boundary] <-> L-Arginine [cytosol]. t_LArginine, no gene assigned.
- L-Asparagine [boundary] <-> L-Asparagine [cytosol]. t_LAsparagine, no gene assigned.
- L-Aspartate [boundary] <-> L-Aspartate [cytosol]. t_LAspartate, no gene assigned.
- L-Cysteine [boundary] <-> L-Cysteine [cytosol]. t_LCysteine, no gene assigned.
- L-Glutamate [boundary] <-> L-Glutamate [cytosol]. t_LGlutamate, no gene assigned.
- L-Glutamine [boundary] <-> L-Glutamine [cytosol]. t_LGlutamine, no gene assigned.
- L-Histidine [boundary] <-> L-Histidine [cytosol]. t_LHistidine, no gene assigned.
- L-Inositol [boundary] <-> L-Inositol [cytosol]. t_LInositol, no gene assigned.
- L-Isoleucine [boundary] <-> L-Isoleucine [cytosol]. t_LIsoleucine, no gene assigned.
- L-Leucine [boundary] <-> L-Leucine [cytosol]. t_LLeucine, no gene assigned.
- L-Lysine [boundary] <-> L-Lysine [cytosol]. t_LLysine, no gene assigned.
- L-Methionine [boundary] <-> L-Methionine [cytosol]. t_LMethionine, no gene assigned.
- L-Phenylalanine [boundary] <-> L-Phenylalanine [cytosol]. t_LPhenylalanine, no gene assigned.
- L-Threonine [boundary] <-> L-Threonine [cytosol]. t_LThreonine, no gene assigned.
- L-Tryptophan [boundary] <-> L-Tryptophan [cytosol]. t_LTryptophan, no gene assigned.
- L-Tyrosine [boundary] <-> L-Tyrosine [cytosol]. t_LTyrosine, no gene assigned.
- L-Valine [boundary] <-> L-Valine [cytosol]. t_LValine, no gene assigned.
- Maltose [boundary] <-> Maltose [cytosol]. t_Maltose, no gene assigned.
- Niacin [boundary] <-> Niacin [cytosol]. t_Niacin, no gene assigned.
- Ornithine [boundary] <-> Ornithine [cytosol]. t_Ornithine, no gene assigned.
- PPi [boundary] <-> PPi [cytosol]. t_PPi, no gene assigned.
- Pyridoxol [boundary] <-> Pyridoxol [cytosol]. t_Pyridoxol, no gene assigned.
- XAN [boundary] <-> XAN [cytosol]. t_XAN, no gene assigned.
- 5'-Deoxyadenosine [boundary] <-> 5'-Deoxyadenosine [cytosol]. t_5Deoxyadenosine, no gene assigned.
- Acetoacetate [boundary] <-> Acetoacetate [cytosol]. t_Acetoacetate, no gene assigned.
- BET [boundary] <-> BET [cytosol]. t_BET, no gene assigned.
- Citrate [boundary] <-> Citrate [cytosol]. t_Citrate, no gene assigned.
- Cys-Gly [boundary] <-> Cys-Gly [cytosol]. t_CysGly, no gene assigned.
- Dulcose [boundary] <-> Dulcose [cytosol]. t_Dulcose, no gene assigned.
- Glycine [boundary] <-> Glycine [cytosol]. t_Glycine, no gene assigned.
- Glycolaldehyde [boundary] <-> Glycolaldehyde [cytosol]. t_Glycolaldehyde, no gene assigned.
- L-Proline [boundary] <-> L-Proline [cytosol]. t_LProline, no gene assigned.
- Maltohexaose [boundary] <-> Maltohexaose [cytosol]. t_Maltohexaose, no gene assigned.
- Methanol [boundary] <-> Methanol [cytosol]. t_Methanol, no gene assigned.
- N-Acetyl-D-glucosamine [boundary] <-> N-Acetyl-D-glucosamine [cytosol]. t_NAcetylDglucosamine, no gene assigned.
- PM [boundary] <-> PM [cytosol]. t_PM, no gene assigned.
- Putrescine [boundary] <-> Putrescine [cytosol]. t_Putrescine, no gene assigned.
- Pyridoxal [boundary] <-> Pyridoxal [cytosol]. t_Pyridoxal, no gene assigned.
- Riboflavin [boundary] <-> Riboflavin [cytosol]. t_Riboflavin, no gene assigned.
- Salicin [boundary] <-> Salicin [cytosol]. t_Salicin, no gene assigned.
- Spermidine [boundary] <-> Spermidine [cytosol]. t_Spermidine, no gene assigned.
- Sucrose [boundary] <-> Sucrose [cytosol]. t_Sucrose, no gene assigned.
- Taurine [boundary] <-> Taurine [cytosol]. t_Taurine, no gene assigned.
- Thiamin [boundary] <-> Thiamin [cytosol]. t_Thiamin, no gene assigned.
- TRHL [boundary] <-> TRHL [cytosol]. t_TRHL, no gene assigned.
- Uracil [boundary] <-> Uracil [cytosol]. t_Uracil, no gene assigned.
- Uridine [boundary] <-> Uridine [cytosol]. t_Uridine, no gene assigned.
- Ursin [boundary] <-> Ursin [cytosol]. t_Ursin, no gene assigned.
- Mn2+ [boundary] <-> Mn2+ [cytosol]. t_Mn2+, no gene assigned.
- Fumarate [boundary] <-> Fumarate [cytosol]. t_Fumarate, no gene assigned.
- Oxidized glutathione [boundary] <-> Oxidized glutathione [cytosol]. t_Oxidized glutathione, no gene assigned.
- Adenine [boundary] <-> Adenine [cytosol]. t_Adenine, no gene assigned.
- Nicotinamide [boundary] <-> Nicotinamide [cytosol]. t_Nicotinamide, no gene assigned.
- 4-Hydroxybenzoate [boundary] <-> 4-Hydroxybenzoate [cytosol]. t_4-Hydroxybenzoate, no gene assigned.
- Co2+ [boundary] <-> Co2+ [cytosol]. t_Co2+, no gene assigned.
- D-Arabinose [boundary] <-> D-Arabinose [cytosol]. t_D-Arabinose, no gene assigned.
- D-Glutamate [boundary] <-> D-Glutamate [cytosol]. t_D-Glutamate, no gene assigned.
- Chorismate [boundary] <-> Chorismate [cytosol]. t_Chorismate, no gene assigned.
- Folate [boundary] <-> Folate [cytosol]. t_Folate, no gene assigned.
- Siroheme [boundary] <-> Siroheme [cytosol]. t_Siroheme, no gene assigned.
- Menaquinone 7 [boundary] <-> Menaquinone 7 [cytosol]. t_Menaquinone 7, no gene assigned.
- NADH [cytosol] + 5 H+ [cytosol] + Menaquinone 7 [cytosol] -> NAD [cytosol] + mql7 [cytosol] + 4 H+ [extracellularC]. NADH dehydrogenase (menaquinone-7 & 4 protons) (EC 1.6.5.3), no gene assigned.
- NADH [cytosol] + 3 H+ [cytosol] + Menaquinone 7 [cytosol] -> NAD [cytosol] + mql7 [cytosol] + 2 H+ [extracellularC]. NADH dehydrogenase (Menaquinone 7 & 2 protons), no gene assigned.
- 2-Demethylmenaquinone 8 [boundary] <-> 2-Demethylmenaquinone 8 [cytosol]. t_2-Demethylmenaquinone 8, no gene assigned.
- NADH [cytosol] + 2-Demethylmenaquinone 8 [cytosol] + H+ [extracellularC] -> NAD [cytosol] + 2-Demethylmenaquinol 8 [cytosol]. NADH dehydrogenase (demethylmenaquinone-8 & 3 protons) (periplasm) (EC 1.6.5.3), no gene assigned.
- NADH [cytosol] + 3.8 H+ [cytosol] + 2-Demethylmenaquinone 8 [cytosol] -> NAD [cytosol] + 2-Demethylmenaquinol 8 [cytosol] + 2.8 H+ [extracellularC]. NADH dehydrogenase (demethylmenaquinone-8 & 2.8 protons) (EC 1.6.5.3), no gene assigned.
- Menaquinone 8 [boundary] <-> Menaquinone 8 [cytosol]. t_Menaquinone 8, no gene assigned.
- NADH [cytosol] + 4 H+ [cytosol] + Menaquinone 8 [cytosol] -> NAD [cytosol] + Menaquinol 8 [cytosol] + 3 H+ [extracellularC]. NADH dehydrogenase (menaquinone-8 & 3 protons) (periplasm) (EC 1.6.5.3), no gene assigned.
- NADH [cytosol] + 3 H+ [cytosol] + Menaquinone 8 [cytosol] -> NAD [cytosol] + Menaquinol 8 [cytosol] + 2 H+ [extracellularC]. NADH dehydrogenase (menaquinone-8 & 2 protons) (EC 1.6.5.3), no gene assigned.
- Ubiquinone-8 [boundary] <-> Ubiquinone-8 [cytosol]. t_Ubiquinone-8, no gene assigned.
- 2-Oxobutyrate [boundary] <-> 2-Oxobutyrate [cytosol]. t_2-Oxobutyrate, no gene assigned.
- 3MOP [boundary] <-> 3MOP [cytosol]. t_3MOP, no gene assigned.
- ABEE [boundary] <-> ABEE [cytosol]. t_ABEE, no gene assigned.
- Neu5Ac [boundary] <-> Neu5Ac [cytosol]. t_Neu5Ac, no gene assigned.
- Glycerol-3-phosphate [boundary] <-> Glycerol-3-phosphate [cytosol]. t_Glycerol-3-phosphate, no gene assigned.
- H+ [boundary] <-> H+ [cytosol]. t_H+, no gene assigned.
- indol [boundary] <-> indol [cytosol]. t_indol, no gene assigned.
- Nicotinamide ribonucleotide [boundary] <-> Nicotinamide ribonucleotide [cytosol]. t_Nicotinamide ribonucleotide, no gene assigned.
- PAN [boundary] <-> PAN [cytosol]. t_PAN, no gene assigned.
- Pyridoxal phosphate [boundary] <-> Pyridoxal phosphate [cytosol]. t_Pyridoxal phosphate, no gene assigned.
- Zn2+ [boundary] <-> Zn2+ [cytosol]. t_Zn2+, no gene assigned.
- 1,2-Diacyl-sn-glycerol dioctadecanoyl [boundary] <-> 1,2-Diacyl-sn-glycerol dioctadecanoyl [cytosol]. t_1,2-Diacyl-sn-glycerol dioctadecanoyl, no gene assigned.
- meso-2,6-Diaminopimelate [boundary] <-> meso-2,6-Diaminopimelate [cytosol]. t_meso-2,6-Diaminopimelate, no gene assigned.
- L-Serine [boundary] <-> L-Serine [cytosol]. t_L-Serine, no gene assigned.
- D-Fructose [boundary] <-> D-Fructose [cytosol]. t_D-Fructose, no gene assigned.
- beta D-Galactose [boundary] <-> beta D-Galactose [cytosol]. t_beta D-Galactose, no gene assigned.
- L-Fucose [boundary] <-> L-Fucose [cytosol]. t_L-Fucose, no gene assigned.
- Starch [boundary] <-> Starch [cytosol]. t_Starch, no gene assigned.
- octanoate [boundary] <-> octanoate [cytosol]. t_octanoate, no gene assigned.
- Amylose [boundary] <-> Amylose [cytosol]. t_Amylose, no gene assigned.
- Isovaleric acid [boundary] <-> Isovaleric acid [cytosol]. t_Isovaleric_acid, no gene assigned.
- H2O2 [boundary] <-> H2O2 [cytosol]. t_H2O2, no gene assigned.
- NADH [cytosol] + 4 H+ [cytosol] + Ubiquinone-8 [cytosol] -> NAD [cytosol] + Ubiquinol-8 [cytosol] + 3 H+ [extracellularC]. NADH dehydrogenase (ubiquinone-8 & 3 protons) (periplasm) (EC 1.6.5.3), no gene assigned.
- QH2 [cytosol] -> Q [cytosol] + 2 H+ [extracellularC]. NADH:ubiquinone oxidoreductase (EC 1.6.5.3, 1.6.99.3), no gene assigned.
- NADH [cytosol] + 5 H+ [cytosol] + Ubiquinone-8 [cytosol] -> NAD [cytosol] + Ubiquinol-8 [cytosol] + 4 H+ [extracellularC]. NADH dehydrogenase (ubiquinone-8 & 4 protons) (EC 1.6.5.3), no gene assigned.
- NADH [cytosol] + 5 H+ [cytosol] + methylmenaquinone 7 [cytosol] -> NAD [cytosol] + methymenaquinol 7 [cytosol] + 4 H+ [extracellularC]. NADH dehydrogenase (methylmenaquinone-7 & 4 protons) (EC 1.6.5.3), no gene assigned.
- NADH [cytosol] + 4.5 H+ [cytosol] + Ubiquinone-8 [cytosol] -> NAD [cytosol] + Ubiquinol-8 [cytosol] + 3.5 H+ [extracellularC]. NADH dehydrogenase (ubiquinone-8 & 3.5 protons) (EC 1.6.5.3), no gene assigned.
- Sulfite [boundary] <-> Sulfite [cytosol]. t_Sulfite, no gene assigned.